Nucleotide Salvage Pathway in Methylococcus capsulatus str Bath
Subsystem of EMBL GEMs Methylococcus capsulatus str Bath, a genome-scale metabolic model of Methylococcus capsulatus str Bath. It holds 88 reactions and 48 genes.
The model file names no subsystems; reactions are grouped by the subsystem or pathway that their identifiers have in BiGG, VMH, KEGG or MetaCyc, so a group may be only a fragment of its pathway.

1. Adenylate kinase, EC 2.7.4.3
   AMP + ATP <=> 2 ADP  (cytosol)
   Genes: WP_010961310.1

2. Adenylate cyclase, EC 4.6.1.1
   ATP => CAMP + Diphosphate  (cytosol)

3. 3',5'-cyclic-nucleotide phosphodiesterase, EC 3.1.4.53
   CAMP + H2O => AMP + H+  (cytosol)
   Genes: WP_010961328.1

4. Ap4A synthetase, EC 2.7.7
   2 ATP + H+ => P1,P4-Bis(5'-adenosyl) tetraphosphate + Diphosphate  (cytosol)
   Genes: WP_010959665.1

5. Ap4A hydrolase, EC 3.6.1.41
   P1,P4-Bis(5'-adenosyl) tetraphosphate + H2O => 2 ADP + 2 H+  (cytosol)
   Genes: WP_010959527.1

6. ATP amine hydrolysis (spontaneous), EC 3.5.4.18
   ATP + H+ + H2O => ITP + Ammonium  (cytosol)
   Genes: none (spontaneous)

7. Adentylate kinase (ITP)
   AMP + ITP <=> ADP + IDP  (cytosol)

8. Nucleoside-triphosphatase (ITP), EC 3.6.1.5
   H2O + ITP => H+ + IDP + Phosphate  (cytosol)
   Genes: WP_010959885.1

9. Nucleoside triphosphate pyrophosphorylase (itp), EC 3.6.1.8
   H2O + ITP => H+ + IMP + Diphosphate  (cytosol)
   Genes: WP_010962211.1

10. 5'-nucleotidase (IMP), EC 3.1.3.5
   H2O + IMP => Inosine + Phosphate  (cytosol)
   Genes: WP_010961643.1

11. Insosine kinase, EC 2.7.1.73
   ATP + Inosine => ADP + H+ + IMP  (cytosol)

12. Cytosine deaminase, EC 3.5.4.1
   Cytosine + H+ + H2O => Ammonium + Uracil  (cytosol)
   Genes: WP_010960589.1 or WP_017364689.1

13. Deoxyuridine phosphorylase, EC 2.4.2.4
   Deoxyuridine + Phosphate <=> 2-Deoxy-D-ribose 1-phosphate + Uracil  (cytosol)
   Genes: WP_010960971.1

14. Purine-nucleoside phosphorylase (Deoxyinosine), EC 2.4.2.4
   Deoxyinosine + Phosphate <=> 2-Deoxy-D-ribose 1-phosphate + Hypoxanthine  (cytosol)

15. Thymidine phosphorylase, EC 2.4.2.4
   Phosphate + Thymidine <=> 2-Deoxy-D-ribose 1-phosphate + Thymine  (cytosol)
   Genes: WP_010960971.1

16. Hypoxanthine phosphoribosyltransferase (Hypoxanthine), EC 2.4.2.8
   Hypoxanthine + 5-Phospho-alpha-D-ribose 1-diphosphate => IMP + Diphosphate  (cytosol)
   Genes: WP_010961230.1 or WP_010962026.1

17. Pyrimidine-nucleoside phosphorylase (uracil), EC 2.4.2.3
   Phosphate + Uridine <=> Alpha-D-Ribose 1-phosphate + Uracil  (cytosol)

18. Purine-nucleoside phosphorylase (Adenosine), EC 2.4.2.1
   Adenosine + Phosphate <=> Adenine + Alpha-D-Ribose 1-phosphate  (cytosol)
   Genes: WP_010960136.1

19. Adenine phosphoribosyltransferase, EC 2.4.2.8
   Adenine + 5-Phospho-alpha-D-ribose 1-diphosphate => AMP + Diphosphate  (cytosol)
   Genes: WP_010960140.1

20. Purine-nucleoside phosphorylase (Guanosine), EC 2.4.2.15
   Guanosine + Phosphate <=> Guanine + Alpha-D-Ribose 1-phosphate  (cytosol)

21. Guanine deaminase, EC 3.5.4.3
   Guanine + H+ + H2O => Ammonium + Xanthine  (cytosol)
   Genes: WP_081423415.1

22. Xanthine phosphoribosyltransferase, EC 2.4.2.8
   5-Phospho-alpha-D-ribose 1-diphosphate + Xanthine => Diphosphate + Xanthosine 5'-phosphate  (cytosol)
   Genes: WP_010962026.1

23. 5'-nucleotidase (XMP), EC 3.1.3.5
   H2O + Xanthosine 5'-phosphate => Phosphate + Xanthosine  (cytosol)
   Genes: WP_010961643.1

24. Guanine phosphoribosyltransferase, EC 2.4.2.8
   Guanine + 5-Phospho-alpha-D-ribose 1-diphosphate => GMP + Diphosphate  (cytosol)
   Genes: WP_010960140.1 or WP_010961230.1 or WP_010962026.1

25. Guanylate kinase (GMP:ATP), EC 2.7.4.8
   ATP + GMP <=> ADP + GDP  (cytosol)
   Genes: WP_010962165.1

26. 5'-nucleotidase (GMP), EC 3.1.3.5
   GMP + H2O => Guanosine + Phosphate  (cytosol)
   Genes: WP_010961643.1

27. Uracil phosphoribosyltransferase, EC 2.4.2.9
   5-Phospho-alpha-D-ribose 1-diphosphate + Uracil => Diphosphate + UMP  (cytosol)
   Genes: WP_010961562.1

28. 5'-nucleotidase (UMP), EC 3.1.3.5
   H2O + UMP => Phosphate + Uridine  (cytosol)
   Genes: WP_010961643.1

29. UMP kinase, EC 2.7.4.4
   ATP + UMP <=> ADP + UDP  (cytosol)
   Genes: WP_010959917.1 or WP_010960690.1

30. Cytidylate kinase (CMP), EC 2.7.4.25
   ATP + CMP <=> ADP + CDP  (cytosol)
   Genes: WP_010960690.1

31. Nucleoside-diphosphate kinase (ATP:CDP), EC 2.7.4.6
   ATP + CDP <=> ADP + CTP  (cytosol)
   Genes: WP_010962081.1

32. Nucleoside-triphosphatase (CTP), EC 3.6.1.5
   CTP + H2O => CDP + H+ + Phosphate  (cytosol)
   Genes: WP_010959885.1

33. Ribonucleoside-diphosphate reductase (CDP), EC 1.17.4.1
   CDP + Reduced thioredoxin => DCDP + H2O + Oxidized thioredoxin  (cytosol)
   Genes: WP_010959429.1 or WP_010961373.1 or WP_010961764.1 or (WP_010960893.1 and WP_010960896.1)

34. Cytidylate kinase (dCMP), EC 2.7.4.25
   ATP + DCMP <=> ADP + DCDP  (cytosol)
   Genes: WP_010960690.1

35. Nucleoside-diphosphate kinase (ATP:dCDP), EC 2.7.4.6
   ATP + DCDP <=> ADP + DCTP  (cytosol)
   Genes: WP_010962081.1

36. DCTP deaminase, EC 3.5.4.13
   DCTP + H+ + H2O => DUTP + Ammonium  (cytosol)
   Genes: WP_010959425.1

37. DUTP diphosphatase, EC 3.6.1.23
   DUTP + H2O => DUMP + H+ + Diphosphate  (cytosol)
   Genes: WP_010961985.1

38. 5'-nucleotidase (dUMP), EC 3.1.3.89
   DUMP + H2O => Deoxyuridine + Phosphate  (cytosol)
   Genes: WP_010960150.1 or WP_010961643.1

39. Deoxyuridine kinase (ATP:Deoxyuridine), EC 2.7.1.21
   ATP + Deoxyuridine => ADP + DUMP + H+  (cytosol)

40. Thymidylate synthase, EC 2.1.1.45
   DUMP + 5,10-Methylenetetrahydrofolate => 7,8-Dihydrofolate + DTMP  (cytosol)
   Genes: WP_010959983.1 or WP_010961934.1

41. DTMP kinase, EC 2.7.4.9
   ATP + DTMP <=> ADP + DTDP  (cytosol)
   Genes: WP_010961241.1

42. Nucleoside-diphosphate kinase (ATP:dTDP), EC 2.7.4.6
   ATP + DTDP <=> ADP + DTTP  (cytosol)
   Genes: WP_010962081.1

43. Nucleoside triphosphate pyrophosphorylase (dttp), EC 3.6.1.19
   DTTP + H2O => DTMP + H+ + Diphosphate  (cytosol)
   Genes: WP_010959418.1

44. 5'-nucleotidase (dTMP), EC 3.1.3.89
   DTMP + H2O => Phosphate + Thymidine  (cytosol)
   Genes: WP_010960150.1 or WP_010961643.1

45. Thymidine kinase (ATP:thymidine), EC 2.7.1.21
   ATP + Thymidine => ADP + DTMP + H+  (cytosol)

46. Uridylate kinase (dUMP), EC 2.7.4.9
   ATP + DUMP <=> ADP + DUDP  (cytosol)
   Genes: WP_010959917.1

47. Nucleoside-diphosphate kinase (ATP:dUDP), EC 2.7.4.6
   ATP + DUDP <=> ADP + DUTP  (cytosol)
   Genes: WP_010962081.1

48. Nucleoside triphosphate pyrophosphorylase (dctp), EC 3.6.1.65
   DCTP + H2O => DCMP + H+ + Diphosphate  (cytosol)
   Genes: WP_010959418.1

49. 5'-nucleotidase (dCMP), EC 3.1.3.89
   DCMP + H2O => Deoxycytidine + Phosphate  (cytosol)
   Genes: WP_010960150.1 or WP_010961643.1

50. Nucleoside triphosphate pyrophosphorylase (ctp), EC 3.6.1.8
   CTP + H2O => CMP + H+ + Diphosphate  (cytosol)
   Genes: WP_010959418.1

51. Diguanylate cyclase
   2 GTP => 2 Diphosphate + Cyclic diguanosine monophosphate  (cytosol)
   Genes: WP_010959820.1 or WP_010959852.1 or WP_010960289.1 or WP_010960490.1 or WP_010960520.1 or WP_010960805.1 or WP_010960849.1 or WP_010960969.1 or WP_010961186.1 or WP_010961650.1 or WP_026045875.1

52. GTP amine hydrolysis (spontaneous)
   GTP + H+ + H2O => Ammonium + XTP  (cytosol)
   Genes: none (spontaneous)

53. Nucleoside triphosphate pyrophosphorylase (xtp), EC 3.6.1.66
   H2O + XTP => H+ + Diphosphate + Xanthosine 5'-phosphate  (cytosol)
   Genes: WP_010962211.1

54. Linear diguanylate phosphodiesterase
   H2O + 5-Phosphoguanylyl(3->5)guanosine => 2 GMP + H+  (cytosol)

55. Nucleoside-diphosphate kinase (ATP:GDP), EC 2.7.4.6
   ATP + GDP <=> ADP + GTP  (cytosol)
   Genes: WP_010962081.1

56. Nucleoside-diphosphate kinase (ATP:UDP), EC 2.7.4.6
   ATP + UDP <=> ADP + UTP  (cytosol)
   Genes: WP_010962081.1

57. Nucleoside triphosphate pyrophosphorylase (utp), EC 3.6.1.8
   H2O + UTP => H+ + Diphosphate + UMP  (cytosol)
   Genes: WP_010959418.1

58. Nicotinate-nucleotide adenylyltransferase, EC 2.7.7.18
   ATP + H+ + Nicotinate D-ribonucleotide <=> Deamino-NAD+ + Diphosphate  (cytosol)
   Genes: WP_010961131.1

59. 5'-nucleotidase (XMP), EC 3.1.3.5
   H2O + Xanthosine 5'-phosphate => Phosphate + Xanthosine  (periplasm)
   Genes: WP_010959807.1

60. 5'-nucleotidase (IMP), EC 3.1.3.5
   H2O + IMP => Inosine + Phosphate  (periplasm)
   Genes: WP_010959807.1

61. 5'-nucleotidase (UMP), EC 3.1.3.5
   H2O + UMP => Phosphate + Uridine  (periplasm)
   Genes: WP_010959807.1

62. 5'-nucleotidase (dCMP), EC 3.1.3.89
   DCMP + H2O => Deoxycytidine + Phosphate  (periplasm)
   Genes: WP_010959807.1

63. 5'-nucleotidase (CMP), EC 3.1.3.91
   CMP + H2O => Cytidine + Phosphate  (cytosol)
   Genes: WP_010961643.1

64. 5'-nucleotidase (CMP), EC 3.1.3.91
   CMP + H2O => Cytidine + Phosphate  (periplasm)
   Genes: WP_010959807.1

65. 5'-nucleotidase (dTMP), EC 3.1.3.89
   DTMP + H2O => Phosphate + Thymidine  (periplasm)
   Genes: WP_010959807.1

66. 5'-nucleotidase (dAMP), EC 3.1.3.89
   DAMP + H2O => Deoxyadenosine + Phosphate  (periplasm)
   Genes: WP_010959807.1

67. 5'-nucleotidase (AMP), EC 3.1.3.5
   AMP + H2O => Adenosine + Phosphate  (cytosol)
   Genes: WP_010961643.1

68. Adenosine kinase, EC 2.7.1.74
   Adenosine + ATP => ADP + AMP + H+  (cytosol)
   Genes: WP_010959419.1

69. 5'-nucleotidase (AMP), EC 3.1.3.5
   AMP + H2O => Adenosine + Phosphate  (periplasm)
   Genes: WP_010959807.1

70. 5'-nucleotidase (dGMP), EC 3.1.3.89
   DGMP + H2O => Deoxyguanosine + Phosphate  (periplasm)
   Genes: WP_010959807.1

71. 5'-nucleotidase (GMP), EC 3.1.3.5
   GMP + H2O => Guanosine + Phosphate  (periplasm)
   Genes: WP_010959807.1

72. Nucleoside-triphosphatase (GTP), EC 3.6.5.6
   GTP + H2O => GDP + H+ + Phosphate  (cytosol)
   Genes: WP_010959885.1

73. Nucleoside triphosphate pyrophosphorylase (gtp), EC 3.6.1.8
   GTP + H2O => GMP + H+ + Diphosphate  (cytosol)
   Genes: WP_010959418.1 or WP_017365162.1

74. Nucleoside triphosphate pyrophosphorylase (atp), EC 3.6.1.8
   ATP + H2O => AMP + H+ + Diphosphate  (cytosol)
   Genes: WP_010959418.1

75. Ribonucleoside-diphosphate reductase (ADP), EC 1.17.4.1
   ADP + Reduced thioredoxin => DADP + H2O + Oxidized thioredoxin  (cytosol)
   Genes: WP_010959429.1 or WP_010961373.1 or WP_010961764.1 or (WP_010960893.1 and WP_010960896.1)

76. Deoxyadenylate kinase, EC 2.7.4.3
   ATP + DAMP <=> ADP + DADP  (cytosol)
   Genes: WP_010959395.1 or WP_010961310.1

77. Nucleoside-diphosphate kinase (ATP:dADP), EC 2.7.4.6
   ATP + DADP <=> ADP + DATP  (cytosol)
   Genes: WP_010962081.1

78. DATP amine hydrolysis (spontaneous)
   DATP + H+ + H2O => DITP + Ammonium  (cytosol)
   Genes: none (spontaneous)

79. Nucleoside triphosphate pyrophosphorylase (ditp), EC 3.6.1.66
   DITP + H2O => DIMP + H+ + Diphosphate  (cytosol)
   Genes: WP_010962211.1

80. 5'-nucleotidase (dIMP)
   DIMP + H2O => Deoxyinosine + Phosphate  (cytosol)
   Genes: WP_010960150.1 or WP_010961643.1

81. Nucleoside triphosphate pyrophosphorylase (datp), EC 3.6.1.19
   DATP + H2O => DAMP + H+ + Diphosphate  (cytosol)
   Genes: WP_010959418.1

82. 5'-nucleotidase (dAMP), EC 3.1.3.89
   DAMP + H2O => Deoxyadenosine + Phosphate  (cytosol)
   Genes: WP_010960150.1 or WP_010961643.1

83. Ribonucleoside-diphosphate reductase (GDP), EC 1.17.4.1
   GDP + Reduced thioredoxin => DGDP + H2O + Oxidized thioredoxin  (cytosol)
   Genes: WP_010959429.1 or WP_010961373.1 or WP_010961764.1 or (WP_010960893.1 and WP_010960896.1)

84. Deoxyguanylate kinase (dGMP:ATP), EC 2.7.4.8
   ATP + DGMP <=> ADP + DGDP  (cytosol)
   Genes: WP_010962165.1

85. Nucleoside-diphosphate kinase (ATP:dGDP), EC 2.7.4.6
   ATP + DGDP <=> ADP + DGTP  (cytosol)
   Genes: WP_010962081.1

86. Nucleoside triphosphate pyrophosphorylase (dgtp), EC 3.6.1.19
   DGTP + H2O => DGMP + H+ + Diphosphate  (cytosol)
   Genes: WP_010959418.1 or WP_017365162.1

87. 5'-nucleotidase (dGMP), EC 3.1.3.89
   DGMP + H2O => Deoxyguanosine + Phosphate  (cytosol)
   Genes: WP_010960150.1 or WP_010961643.1

88. Ribonucleoside-diphosphate reductase (UDP), EC 1.17.4.1
   Reduced thioredoxin + UDP => DUDP + H2O + Oxidized thioredoxin  (cytosol)
   Genes: WP_010959429.1 or WP_010961373.1 or WP_010961764.1 or (WP_010960893.1 and WP_010960896.1)